Chorismate biosynthesis in Sulfurovum lithotrophicum

Class: Metabolic intermediate biosynthesis. Proteins placed by automatic annotation (unreviewed entries).

Sub-pathway: chorismate from D-erythrose 4-phosphate and phosphoenolpyruvate
Step 2 of 7: 3-dehydroquinate synthase (EC 4.2.3.4). Genes: aroB (YH65_05445, A0A7U4M126)
  7-phospho-2-dehydro-3-deoxy-D-arabino-heptonate = 3-dehydroquinate + phosphate [RHEA:21968]
Step 3 of 7: 3-dehydroquinate dehydratase (EC 4.2.1.10). Genes: aroQ (YH65_03980, A0A7U4M0I4)
  3-dehydroquinate = 3-dehydroshikimate + H2O [RHEA:21096]
Step 4 of 7: shikimate dehydrogenase (NADP(+)) (EC 1.1.1.25). Genes: aroE (YH65_08875, A0A7U4M243)
  shikimate + NADP(+) = 3-dehydroshikimate + NADPH + H(+) [RHEA:17737]
Step 5 of 7: shikimate kinase (EC 2.7.1.71). Genes: aroK (YH65_01375, A0A7U4M2Y3)
  shikimate + ATP = 3-phosphoshikimate + ADP + H(+) [RHEA:13121]
Step 6 of 7: 3-phosphoshikimate 1-carboxyvinyltransferase (EC 2.5.1.19). Genes: aroA (YH65_08385, A0A7U4RR55)
  3-phosphoshikimate + phosphoenolpyruvate = 5-O-(1-carboxyvinyl)-3-phosphoshikimate + phosphate [RHEA:21256]
Step 7 of 7: chorismate synthase (EC 4.2.3.5). Genes: aroC (YH65_00315, A0A7U4LZC9)
  5-O-(1-carboxyvinyl)-3-phosphoshikimate = chorismate + phosphate [RHEA:21020]
